# Protein homeostasis > proteolysis > glutamic peptidase activities

Organism: Solanum tuberosum
Source: MapMan bin assignment (Mercator4 v7, UniTato)

Protein homeostasis > proteolysis > glutamic peptidase activities > Neprosin-type prolyl peptidase *(LOTR1) (6):
Soltu.DM.01G028750 Soltu.DM.01G000930 Soltu.DM.04G019730 Soltu.DM.03G026310 Soltu.DM.05G009530 Soltu.DM.06G026730

Protein homeostasis > proteolysis > glutamic peptidase activities > glutamic peptidase (1):
Soltu.DM.05G005570

Protein homeostasis > proteolysis > glutamic peptidase activities > glutamic peptidase *(SCO4) (1):
Soltu.DM.08G028510

Protein homeostasis > proteolysis > glutamic peptidase activities > glutamic peptidase (1):
- Soltu.DM.07G019730

Identifier: 19.3.4
Parent bin: Protein homeostasis > proteolysis
Child terms with annotated genes: Protein homeostasis > proteolysis > glutamic peptidase activities > Neprosin-type prolyl peptidase *(LOTR1) (6); Protein homeostasis > proteolysis > glutamic peptidase activities > glutamic peptidase (1); Protein homeostasis > proteolysis > glutamic peptidase activities > glutamic peptidase *(SCO4) (1); Protein homeostasis > proteolysis > glutamic peptidase activities > glutamic peptidase (1)
